One subsystem of EMBL GEMs Gelidibacter mesophilus DSM 14095, a genome-scale metabolic model of Gelidibacter mesophilus DSM 14095: 22 reactions and 25 genes.
The model file names no subsystems; reactions are grouped by the subsystem or pathway that their identifiers have in BiGG, VMH, KEGG or MetaCyc, so a group may be only a fragment of its pathway.

- N-Acetyl-L-glutamate + ATP → N-Acetyl-L-glutamyl 5-phosphate + ADP in the cytosol. Acetylglutamate kinase (EC 2.7.2.8), encoded by WP_027127706.1.
- N-Acetyl-L-glutamate 5-semialdehyde + NADP+ + Phosphate ⇌ N-Acetyl-L-glutamyl 5-phosphate + H+ + NADPH in the cytosol. N-acetyl-g-glutamyl-phosphate reductase (EC 1.2.1.38), encoded by WP_027127702.1.
- N2-Acetyl-L-ornithine + 2-Oxoglutarate ⇌ N-Acetyl-L-glutamate 5-semialdehyde + L-Glutamate in the cytosol. Acetylornithine transaminase (EC 2.6.1.11), encoded by WP_027124572.1 or WP_027127704.1.
- ATP + L-Glutamate → ADP + L-Glutamate 5-phosphate in the cytosol. Glutamate 5-kinase (EC 2.7.2.11), encoded by WP_027124346.1.
- L-Glutamate 5-phosphate + H+ + NADPH → L-Glutamate 5-semialdehyde + NADP+ + Phosphate in the cytosol. Glutamate-5-semialdehyde dehydrogenase (EC 1.2.1.41), encoded by WP_027124344.1.
- L-Glutamate 5-semialdehyde → 1-Pyrroline-5-carboxylate + H+ + H2O in the cytosol. L-glutamate 5-semialdehyde dehydratase (spontaneous), spontaneous (no gene).
- 1-Pyrroline-5-carboxylate + 2 H2O + NAD+ → L-Glutamate + H+ + NADH in the cytosol. 1-pyrroline-5-carboxylate dehydrogenase (EC 1.5.1.12), encoded by WP_027124365.1 or WP_027126980.1.
- 1-Pyrroline-5-carboxylate + 2 H+ + NADPH → NADP+ + L-Proline in the cytosol. Pyrroline-5-carboxylate reductase (EC 1.5.1.2), encoded by WP_027124347.1 or WP_027127703.1.
- FAD + L-Proline → 1-Pyrroline-5-carboxylate + FADH2 + H+ in the cytosol. Proline dehydrogenase (EC 1.5.99.8), encoded by WP_027126980.1.
- 1-Pyrroline-5-carboxylate + 2 H+ + NADH → NAD+ + L-Proline in the cytosol. Pyrroline-5-carboxylate reductase(nadh) (EC 1.5.99.8), encoded by WP_027127703.1.
- H2O + L-Prolinylglycine → Glycine + L-Proline in the cytosol. Aminopeptidase (pro-gly), encoded by WP_027124708.1 or WP_027124874.1 or WP_027125503.1 or WP_035478733.1.
- 2 ATP + L-Glutamine + H2O + Bicarbonate → 2 ADP + Carbamoyl phosphate + L-Glutamate + 2 H+ + Phosphate in the cytosol. Carbamoyl-phosphate synthase (glutamine-hydrolysing) (EC 6.3.5.5), encoded by WP_027124800.1 or WP_027126058.1 or (WP_027124800.1 and WP_027126058.1).
- Carbamoyl phosphate + Ornithine ⇌ L-Citrulline + H+ + Phosphate in the cytosol. Ornithine carbamoyltransferase (EC 2.1.3.3), encoded by WP_027127705.1.
- L-Aspartate + ATP + L-Citrulline → AMP + N(omega)-(L-Arginino)succinate + H+ + Diphosphate in the cytosol. Argininosuccinate synthase (EC 6.3.4.5), encoded by WP_027127701.1.
- N(omega)-(L-Arginino)succinate ⇌ L-Arginine + Fumarate in the cytosol. Argininosuccinate lyase (EC 4.3.2.1), encoded by WP_027127708.1.
- L-Arginine + H+ → Agmatine + CO2 in the cytosol. Arginine decarboxylase (EC 4.1.1.19), encoded by WP_027126002.1.
- Agmatine + H2O → Putrescine + Urea in the cytosol. Agmatinase (EC 3.5.3.11), encoded by WP_027126003.1.
- 2-Oxoglutarate + Putrescine → 4-Aminobutanal + L-Glutamate in the cytosol. Putrescine Transaminase (EC 2.6.1.82), encoded by WP_027124572.1.
- 4-Aminobutanal + H2O + NAD+ → 4-Aminobutanoate + 2 H+ + NADH in the cytosol. Aminobutyraldehyde dehydrogenase (EC 1.2.1.3), encoded by WP_027125659.1.
- 2-Oxoglutarate + Ornithine → L-Glutamate + L-Glutamate 5-semialdehyde in the cytosol. Ornithine transaminase (EC 2.6.1.13), encoded by WP_027125191.1 or WP_027127704.1.
- H2O + NAD+ + Succinic semialdehyde → 2 H+ + NADH + Succinate in the cytosol. Succinate-semialdehyde dehydrogenase (NAD) (EC 1.2.1.24), encoded by WP_027124627.1 or WP_027126813.1.
- H2O + NADP+ + Succinic semialdehyde → 2 H+ + NADPH + Succinate in the cytosol. Succinate-semialdehyde dehydrogenase (NADP) (EC 1.2.1.79), encoded by WP_027124627.1 or WP_027126813.1.

Genes: WP_027125659.1, WP_027127706.1, WP_027124572.1, WP_027127704.1, WP_027126003.1, WP_027127702.1, WP_027124708.1, WP_027124874.1, WP_027125503.1, WP_035478733.1, WP_027126002.1, WP_027127708.1, WP_027127701.1, WP_027124800.1, WP_027126058.1, WP_027124344.1, WP_027124346.1, WP_027127705.1, WP_027125191.1, WP_027124365.1, WP_027126980.1, WP_027124347.1, WP_027127703.1, WP_027124627.1, WP_027126813.1

Subsystem: Arginine and proline metabolism